Organism: Triticum dicoccoides
Source: MapMan bin assignment (PLAZA 5.0)

Genes assigned to this bin (2):
- LOC119356934 (double-strand break repair protein MRE11)
- LOC119366179 (double-strand break repair protein MRE11-like)

MapMan bin: DNA damage response > homologous recombination repair (HR) > DNA resection MRE11-RAD50-NBS1 (MRN) complex > component MRE11
Identifier: 14.3.3.1
Parent bin: DNA damage response > homologous recombination repair (HR) > DNA resection MRE11-RAD50-NBS1 (MRN) complex
